One subsystem of EMBL GEMs Oleispira antarctica RB 8, a genome-scale metabolic model of Oleispira antarctica RB 8: 3 reactions and 2 genes.
The model file names no subsystems; reactions are grouped by the subsystem or pathway that their identifiers have in BiGG, VMH, KEGG or MetaCyc, so a group may be only a fragment of its pathway.

1. Acetyl CoA C acyltransferase  dodecanoyl CoA
   Acetyl-CoA + Dodecanoyl CoA n C120CoA ⇌ 3-Oxotetradecanoyl-CoA + CoA  (cytosol)

2. Acyl CoA dehydrogenase  2 methylbutnoyl CoA, EC 1.3.99.2
   O2 + 2 2-Methylbutanoyl-CoA → 2 H2O + 2 Trans-2-Methylbut-2-enoyl-CoA  (cytosol)
   Genes: WP_046007988.1 or WP_046010136.1

3. Acyl CoA dehydrogenase  dodecanoyl CoA
   NAD+ + Dodecanoyl CoA n C120CoA ⇌ H+ + NADH + Trans Dodec 2 enoyl CoA  (cytosol)
   Genes: WP_046010136.1

Subsystem: Lipids